# Bacterial secretion system - Dyella sp. GSA-30
KEGG pathway dyg03070
Organism: Dyella sp. GSA-30 (Prokaryotes > Bacteria > other Gammaproteobacteria > Dyella)
Projected from a reference pathway through KEGG orthologs, so not all of it need apply to this organism.
Class: Environmental Information Processing > Membrane transport

Genes:
* tolC (DYGSA30_13640): (GenBank) membrane protein [K12340]
* gspD (DYGSA30_11350): (GenBank) type II secretion system protein GspD [K02453]
* xpsF (DYGSA30_11260): (GenBank) type II secretion system protein F [K02455]
* DYGSA30_11270: type II secretion system protein GspG [K02456]
* DYGSA30_11280: general secretion pathway protein GspH [K02457]
* DYGSA30_11290: hypothetical protein [K02458]
* DYGSA30_24880: hypothetical protein [K02458]
* DYGSA30_11300: hypothetical protein [K02459]
* DYGSA30_24890: hypothetical protein [K02459]
* pefK (DYGSA30_11310): (GenBank) type II secretion system protein K [K02460]
* DYGSA30_24900: general secretion pathway protein GspK [K02460]
* pefL (DYGSA30_11320): (GenBank) type II secretion system protein L [K02461]
* DYGSA30_11330: hypothetical protein [K02462]
* gspE (DYGSA30_09860): (GenBank) type II secretion system protein E [K02454; EC 7.4.2.8]
* xpsE (DYGSA30_11250): (GenBank) type II secretion system protein E [K02454; EC 7.4.2.8]
* secD (DYGSA30_19720): (GenBank) protein translocase subunit SecD [K03072]
* secF (DYGSA30_19730): (GenBank) protein translocase subunit SecF [K03074]
* secE (DYGSA30_42150): (GenBank) protein translocase subunit SecE [K03073]
* DYGSA30_35050: hypothetical protein [K03075]
* secY (DYGSA30_41820): (GenBank) protein translocase subunit SecY [K03076]
* yajC (DYGSA30_19710): (GenBank) preprotein translocase subunit YajC [K03210]
* yidC (DYGSA30_07790): (GenBank) membrane protein insertase YidC [K03217]
* secA (DYGSA30_46720): (GenBank) protein translocase subunit SecA [K03070; EC 7.4.2.8]
* DYGSA30_43400: hypothetical protein [K03110]
* secB (DYGSA30_02640): (GenBank) protein-export protein SecB [K03071]
* ffh (DYGSA30_21060): (GenBank) signal recognition particle protein [K03106; EC 3.6.5.4]
* DYGSA30_11850: hypothetical protein [K03116]
* DYGSA30_11860: hypothetical protein [K03117]
* tatC (DYGSA30_11870): (GenBank) sec-independent protein translocase protein TatC [K03118]
* DYGSA30_46990: hypothetical protein [K03194]
* virB2_1 (DYGSA30_00010): (GenBank) hypothetical protein [K03197]
* DYGSA30_00180: hypothetical protein [K03197]
* virB2_2 (DYGSA30_47000): (GenBank) hypothetical protein [K03197]
* DYGSA30_00020: hypothetical protein [K03198]
* DYGSA30_00190: hypothetical protein [K03198]
* DYGSA30_47010: hypothetical protein [K03198]
* DYGSA30_00210: hypothetical protein [K03200]
* DYGSA30_47030: hypothetical protein [K03200]
* virB9_1 (DYGSA30_00240): (GenBank) P-type conjugative transfer protein VirB9 [K03204]
* virB9_2 (DYGSA30_46960): (GenBank) hypothetical protein [K03204]
* virB9_3 (DYGSA30_47110): (GenBank) hypothetical protein [K03204]
* virB6_1 (DYGSA30_00220): (GenBank) VirB6 type IV secretion protein [K03201]
* virB6_2 (DYGSA30_42230): (GenBank) VirB6 protein [K03201]
* virB6_3 (DYGSA30_47040): (GenBank) hypothetical protein [K03201]
* virB8_1 (DYGSA30_00230): (GenBank) conjugal transfer protein TraJ [K03203]
* virB8_2 (DYGSA30_46950): (GenBank) hypothetical protein [K03203]
* virB8_3 (DYGSA30_47100): (GenBank) hypothetical protein [K03203]
* DYGSA30_00250: hypothetical protein [K03195]
* virB10_1 (DYGSA30_46970): (GenBank) hypothetical protein [K03195]
* virB10_2 (DYGSA30_47120): (GenBank) hypothetical protein [K03195]
* virB4_1 (DYGSA30_00030): (GenBank) hypothetical protein [K03199; EC 7.4.2.8]
* virB4_2 (DYGSA30_00200): (GenBank) transporter [K03199; EC 7.4.2.8]
* virB4_3 (DYGSA30_47020): (GenBank) hypothetical protein [K03199; EC 7.4.2.8]
* virB11_1 (DYGSA30_00260): (GenBank) P-type DNA transfer ATPase VirB11 [K03196; EC 7.4.2.8]
* virB11_2 (DYGSA30_46980): (GenBank) P-type DNA transfer ATPase VirB11 [K03196; EC 7.4.2.8]
* virB11_3 (DYGSA30_47130): (GenBank) P-type DNA transfer ATPase VirB11 [K03196; EC 7.4.2.8]
* virD4 (DYGSA30_00080): (GenBank) hypothetical protein [K03205; EC 7.4.2.8]
* DYGSA30_00270: protein VirD4 [K03205; EC 7.4.2.8]
* DYGSA30_33180: hypothetical protein [K11903]
* DYGSA30_33060: hypothetical protein [K11891]
* DYGSA30_33070: hypothetical protein [K11892]
